L4mf_union_c (haecon-GEM): Vitamin B12 metabolism
Organism: Haemonchus contortus
3 reactions and 2 genes.

- 2 aquacob(III)alamin + NADH → 2 cob(II)alamin + H+ + 2 H2O + NAD+ in the cytosol. MAR08613, no gene assigned.
- cob(II)alamin + NADH → cob(I)alamin + H+ + NAD+ in the mitochondria. ATP:cob(I)alamin Co-beta-adenosyltransferase (EC 2.5.1.17), encoded by V3C99_001528 or V3C99_012774.
- ATP + cob(I)alamin + H+ → cobamide-coenzyme + triphosphate in the mitochondria. ATP:cob(I)alamin Co-beta-adenosyltransferase (EC 2.5.1.17), encoded by V3C99_001528 or V3C99_012774.

Genes: V3C99_001528, V3C99_012774